Protein neddylation in Polyporus arcularius HHB13444

Class: Protein modification. Proteins placed by automatic annotation (unreviewed entries).

Other members. Genes: K466DRAFT_648390 (A0A5C3NXS8), K466DRAFT_524400 (A0A5C3PCE6)
